Organism: Terribacillus halophilus. Proteins placed by automatic annotation (unreviewed entries).

Sub-pathway: D-ribose 5-phosphate from beta-D-ribopyranose
Step 2 of 2: ribokinase (EC 2.7.1.15). Genes: rbsK (SAMN05421663_10169, A0A1G6HY32)
  D-ribose + ATP = D-ribose 5-phosphate + ADP + H(+) [RHEA:13697]

Pathway: D-ribose degradation (carbohydrate metabolism) in Terribacillus halophilus.
